# Pyruvate metabolism - Mycoplasma miroungirhinis
KEGG pathway mmio00620
Organism: Mycoplasma miroungirhinis (Prokaryotes > Bacteria > Mycoplasmatota > Mycoplasma)
Derived from the reference map by orthology, which does not show that the pathway is active here.
Only part of this genome's gene assignments is listed here.
Class: Metabolism > Carbohydrate metabolism

Reactions
Pyruvate + Thiamin diphosphate => 2-(alpha-Hydroxyethyl)thiamine diphosphate. Pyruvate + Thiamin diphosphate <=> 2-(alpha-Hydroxyethyl)thiamine diphosphate + CO2 (R00014, EC 1.2.4.1). Catalysed by pyruvate dehydrogenase E1 component subunit alpha: HLA92_02130.
2-(alpha-Hydroxyethyl)thiamine diphosphate + Enzyme N6-(lipoyl)lysine <=> [Dihydrolipoyllysine-residue acetyltransferase] S-acetyldihydrolipoyllysine + Thiamin diphosphate (R03270, EC 1.2.4.1). Catalysed by pyruvate dehydrogenase E1 component subunit alpha: HLA92_02130.
[Dihydrolipoyllysine-residue acetyltransferase] S-acetyldihydrolipoyllysine <=> Acetyl-CoA + Enzyme N6-(dihydrolipoyl)lysine. Acetyl-CoA + Enzyme N6-(dihydrolipoyl)lysine <=> CoA + [Dihydrolipoyllysine-residue acetyltransferase] S-acetyldihydrolipoyllysine (R02569, EC 2.3.1.12). Catalysed by pyruvate dehydrogenase E2 component (dihydrolipoyllysine-residue acetyltransferase): HLA92_02445.
Enzyme N6-(dihydrolipoyl)lysine <=> Enzyme N6-(lipoyl)lysine. Enzyme N6-(dihydrolipoyl)lysine + NAD+ <=> Enzyme N6-(lipoyl)lysine + NADH + H+ (R07618, EC 1.8.1.4). Catalysed by dihydrolipoyl dehydrogenase: HLA92_01860, lpdA (HLA92_02305).
Phosphoenolpyruvate => Pyruvate. ATP + Pyruvate <=> ADP + Phosphoenolpyruvate (R00200, EC 2.7.1.40). Catalysed by pyruvate kinase: pyk (HLA92_00205).
Phosphoenolpyruvate => Pyruvate. Nucleoside triphosphate + Pyruvate <=> NDP + Phosphoenolpyruvate (R02320, EC 2.7.1.40). Catalysed by pyruvate kinase: pyk.
(S)-Lactate <=> Pyruvate. (S)-Lactate + NAD+ <=> Pyruvate + NADH + H+ (R00703, EC 1.1.1.27). Catalysed by L-lactate dehydrogenase: HLA92_02230.
